Organism: Pseudoduganella violacea. Proteins placed by automatic annotation (unreviewed entries).

Member: cytochrome-c oxidase (EC 7.1.1.9). Genes: FHS03_000358 (A0A7W5B6B5), FHS03_004699 (A0A7W5BEB7), FHS03_002247 (A0A7W5FU25)
  4 Fe(II)-[cytochrome c] + O2 + 8 H(+)(in) = 4 Fe(III)-[cytochrome c] + 2 H2O + 4 H(+)(out) [RHEA:11436]
Other members. Genes: FHS03_000355 (A0A7W5FSA9)

Pathway: oxidative phosphorylation (energy metabolism) in Pseudoduganella violacea.
